Protein translocation > endoplasmic reticulum > GET post-translational insertion system
Vaccinium macrocarpon, MapMan bin assignment (PLAZA 5.0)

Identifier: 23.3.2
Parent bin: Protein translocation > endoplasmic reticulum
Child terms with annotated genes: Protein translocation > endoplasmic reticulum > GET post-translational insertion system > component GET3 (2); Protein translocation > endoplasmic reticulum > GET post-translational insertion system > component GET1 (1); Protein translocation > endoplasmic reticulum > GET post-translational insertion system > GET4-GET5 scaffold subcomplex (2)

Protein translocation > endoplasmic reticulum > GET post-translational insertion system > component GET3 (2):
- vmacro04847
- vmacro13346

Protein translocation > endoplasmic reticulum > GET post-translational insertion system > component GET1 (1):
vmacro23502

Protein translocation > endoplasmic reticulum > GET post-translational insertion system > GET4-GET5 scaffold subcomplex (2):
- vmacro07089
- vmacro00831
